Menaquinone biosynthesis in Phycicoccus elongatus Lp2

Class: Quinol/quinone metabolism. Proteins placed by automatic annotation (unreviewed entries).

Sub-pathway: menaquinol from 1,4-dihydroxy-2-naphthoate
Step 1 of 2: 1,4-dihydroxy-2-naphthoate polyprenyltransferase (EC 2.5.1.74). Genes: menA (BN10_470007, N0DZH7)
  an all-trans-polyprenyl diphosphate + 1,4-dihydroxy-2-naphthoate + H(+) = a 2-demethylmenaquinol + CO2 + diphosphate [RHEA:26478]
Step 2 of 2: demethylmenaquinone methyltransferase (EC 2.1.1.163). Genes: menG (BN10_470032, N0DZK3)
  a 2-demethylmenaquinol + S-adenosyl-L-methionine = a menaquinol + S-adenosyl-L-homocysteine + H(+) [RHEA:42640]

Not placed at a step:
Member: o-succinylbenzoate synthase (EC 4.2.1.113). Genes: menC (BN10_470021, N0E2H6)
  (1R,6R)-6-hydroxy-2-succinyl-cyclohexa-2,4-diene-1-carboxylate = 2-succinylbenzoate + H2O [RHEA:10196]
Member: 2-succinyl-5-enolpyruvyl-6-hydroxy-3-cyclohexene-1-carboxylic-acid synthase (EC 2.2.1.9). Genes: menD (BN10_470029, N0E4M7)
  isochorismate + 2-oxoglutarate + H(+) = 5-enolpyruvoyl-6-hydroxy-2-succinyl-cyclohex-3-ene-1-carboxylate + CO2 [RHEA:25593]
Member: 1,4-dihydroxy-2-naphthoyl-CoA synthase (EC 4.1.3.36). Genes: menB (BN10_470017, N0DZI6)
  2-succinylbenzoyl-CoA + H(+) = 1,4-dihydroxy-2-naphthoyl-CoA + H2O [RHEA:26562]
Other members. Genes: menC (BN10_470015, N0E2M1)
